Isoprenoid biosynthesis in Xylanimonas cellulosilytica DSM 15894

Genome GCF_000024965.1 (Actinomycetota); 11 of 18 orthologous groups present.

- GlpA, Glycerol-3-phosphate dehydrogenase (COG0578; EC 1.1.5.3): XCEL_RS01980 (WP_012877175.1, 582 aa)
  a quinone + sn-glycerol 3-phosphate = dihydroxyacetone phosphate + a quinol
- GpsA, Glycerol-3-phosphate dehydrogenase (COG0240; EC 1.1.1.94): XCEL_RS11525 (WP_012879052.1, 335 aa)
  (1) sn-glycerol 3-phosphate + NAD(+) = dihydroxyacetone phosphate + NADH + H(+). (2) sn-glycerol 3-phosphate + NADP(+) = dihydroxyacetone phosphate + NADPH + H(+)
- DAK1, Dihydroxyacetone kinase (COG2376; EC 2.7.1.29;EC 2.7.1.121): XCEL_RS00415 (WP_012876866.1, 218 aa), XCEL_RS00420 (WP_012876867.1, 331 aa), XCEL_RS05795 (WP_012877927.1, 335 aa), XCEL_RS05800 (WP_012877928.1, 211 aa)
  dihydroxyacetone + ATP = dihydroxyacetone phosphate + ADP + H(+); dihydroxyacetone + phosphoenolpyruvate = dihydroxyacetone phosphate + pyruvate
- LldD, Isopentenyl-diphosphate delta-isomerase (COG1304; EC 5.3.3.2): XCEL_RS08530 (WP_245534464.1, 428 aa)
  isopentenyl diphosphate = dimethylallyl diphosphate
- Dxr, 1-deoxy-D-xylulose 5-phosphate reductoisomerase (COG0743; EC 1.1.1.267): XCEL_RS06025 (WP_012877973.1, 393 aa)
  2-C-methyl-D-erythritol 4-phosphate + NADP(+) = 1-deoxy-D-xylulose 5-phosphate + NADPH + H(+)
- IspA, Geranylgeranyl pyrophosphate synthase (COG0142; EC 2.5.1.10): XCEL_RS02430 (WP_050758381.1, 331 aa), XCEL_RS10030 (WP_012878756.1, 365 aa)
  isopentenyl diphosphate + (2E)-geranyl diphosphate = (2E,6E)-farnesyl diphosphate + diphosphate
- IspD, 2-C-methyl-D-erythritol 4-phosphate cytidylyltransferase (COG1211; EC 2.7.7.60): XCEL_RS14855 (WP_012879706.1, 243 aa)
  2-C-methyl-D-erythritol 4-phosphate + CTP + H(+) = 4-CDP-2-C-methyl-D-erythritol + diphosphate
- IspE, 4-diphosphocytidyl-2-C-methyl-D-erythritol 2-phosphate synthase (COG1947; EC 2.7.1.148): XCEL_RS13725 (WP_012879480.1, 318 aa)
  4-CDP-2-C-methyl-D-erythritol + ATP = 4-CDP-2-C-methyl-D-erythritol 2-phosphate + ADP + H(+)
- IspF, 2-C-methyl-D-erythritol 2,4-cyclodiphosphate synthase (COG0245; EC 4.6.1.12): XCEL_RS14850 (WP_012879705.1, 169 aa)
  4-CDP-2-C-methyl-D-erythritol 2-phosphate = 2-C-methyl-D-erythritol 2,4-cyclic diphosphate + CMP
- IspG, 4-hydroxy-3-methylbut-2-enyl diphosphate synthase IspG/GcpE (COG0821; EC 1.17.7.1;EC 1.17.7.3): XCEL_RS06035 (WP_050758445.1, 390 aa)
  (2E)-4-hydroxy-3-methylbut-2-enyl diphosphate + 2 oxidized [2Fe-2S]-[ferredoxin] + H2O = 2-C-methyl-D-erythritol 2,4-cyclic diphosphate + 2 reduced [2Fe-2S]-[ferredoxin] + H(+); (2E)-4-hydroxy-3-methylbut-2-enyl diphosphate + oxidized [flavodoxin] + H2O + 2 H(+) = 2-C-methyl-D-erythritol 2,4-cyclic diphosphate + reduced [flavodoxin]
- IspH, 4-Hydroxy-3-methylbut-2-enyl diphosphate reductase IspH (COG0761; EC 1.17.7.4): XCEL_RS04705 (WP_012877714.1, 343 aa)
  (1) isopentenyl diphosphate + 2 oxidized [2Fe-2S]-[ferredoxin] + H2O = (2E)-4-hydroxy-3-methylbut-2-enyl diphosphate + 2 reduced [2Fe-2S]-[ferredoxin] + 2 H(+). (2) dimethylallyl diphosphate + 2 oxidized [2Fe-2S]-[ferredoxin] + H2O = (2E)-4-hydroxy-3-methylbut-2-enyl diphosphate + 2 reduced [2Fe-2S]-[ferredoxin] + 2 H(+)
Not found in this genome: GldA (COG0371), PksG (COG3425), HMG1 (COG1257), ERG12 (COG1577), ERG8 (COG3890), MVD1 (COG3407), Idi (COG1443)
